Organism: Oleomonas cavernae. Proteins placed by automatic annotation (unreviewed entries).

Sub-pathway: phosphatidylglycerol from CDP-diacylglycerol
Step 2 of 2: phosphatidylglycerophosphatase (EC 3.1.3.27). Genes: D3874_10525 (A0A418WBH6)
  a 1,2-diacyl-sn-glycero-3-phospho-(1'-sn-glycero-3'-phosphate) + H2O = a 1,2-diacyl-sn-glycero-3-phospho-(1'-sn-glycerol) + phosphate [RHEA:33751]

Pathway: phosphatidylglycerol biosynthesis (phospholipid metabolism) in Oleomonas cavernae.
